# Carbon fixation pathways in prokaryotes - Rickettsia australis
KEGG pathway rau00720
Organism: Rickettsia australis (Prokaryotes > Bacteria > Alphaproteobacteria > Rickettsia)
The steps and any description are KEGG's general ones. This genome's genes are matched to them by orthology.
Class: Metabolism > Energy metabolism

## Phosphate acetyltransferase-acetate kinase pathway, acetyl-CoA => acetate (module M00579, complete in this genome)
Step 1: Acetyl-CoA <=> Acetyl phosphate. Acetyl-CoA + Orthophosphate <=> CoA + Acetyl phosphate (R00230, EC 2.3.1.8). Catalysed by phosphate acetyltransferase: MC5_00040.
Step 2: Acetyl phosphate <=> Acetate. ATP + Acetate <=> ADP + Acetyl phosphate (R00315, EC 2.7.2.1). Catalysed by acetate kinase: MC5_00035.

## Reductive citrate cycle (Arnon-Buchanan cycle) (module M00173, partly present)
Step 1: Acetyl-CoA => Pyruvate. Reaction R01196 or R10866. No gene is listed for this step.
Step 2: Pyruvate => Phosphoenolpyruvate. ATP + Pyruvate + Orthophosphate <=> AMP + Phosphoenolpyruvate + Diphosphate (R00206, EC 2.7.9.1). Catalysed by pyruvate, orthophosphate dikinase: MC5_04460.
Step 3: Phosphoenolpyruvate => Oxaloacetate. Reaction R00345. No gene is listed for this step.
Step 4: Oxaloacetate => (S)-Malate. (S)-Malate + NAD+ <=> Oxaloacetate + NADH + H+ (R00342, EC 1.1.1.37). Catalysed by malate dehydrogenase: MC5_05255.
Step 5: (S)-Malate <=> Fumarate. (S)-Malate <=> Fumarate + H2O (R01082, EC 4.2.1.2). Catalysed by fumarate hydratase, class II: fumC (MC5_02765).
Step 6: Fumarate <=> Succinate. Quinone + Succinate <=> Hydroquinone + Fumarate (R02164, EC 1.3.5.1). Catalysed by succinate dehydrogenase flavoprotein subunit: sdhA (MC5_07210); succinate dehydrogenase iron-sulfur subunit: sdhB (MC5_00555); succinate dehydrogenase cytochrome b subunit: MC5_07230; succinate dehydrogenase membrane anchor subunit: MC5_07225.
Step 7: Succinate => Succinyl-CoA. ATP + Succinate + CoA <=> ADP + Orthophosphate + Succinyl-CoA (R00405, EC 6.2.1.5). Catalysed by succinyl-CoA synthetase alpha subunit: MC5_04865; succinyl-CoA synthetase beta subunit: sucC (MC5_04860).
Step 8: Succinyl-CoA => 2-Oxoglutarate. Reaction R01197. No gene is listed for this step.
Step 9: 2-Oxoglutarate => Isocitrate. Isocitrate + NADP+ <=> 2-Oxoglutarate + CO2 + NADPH + H+ (R00267, EC 1.1.1.42). Catalysed by isocitrate dehydrogenase: MC5_06175.
Step 10: Isocitrate => cis-Aconitate. Isocitrate <=> cis-Aconitate + H2O (R01900, EC 4.2.1.3). Catalysed by aconitate hydratase: MC5_01670.
Step 11: cis-Aconitate => Citrate. Citrate <=> cis-Aconitate + H2O (R01325, EC 4.2.1.3). Catalysed by aconitate hydratase: MC5_01670.
Step 12: Citrate => (3S)-Citryl-CoA. Reaction R01322. No gene is listed for this step.
Step 13: (3S)-Citryl-CoA => Oxaloacetate + Acetyl-CoA. Reaction R00354. No gene is listed for this step.

## Further reactions
* Acetoacetyl-CoA => Acetyl-CoA. 2 Acetyl-CoA <=> CoA + Acetoacetyl-CoA (R00238, EC 2.3.1.9). Catalysed by acetyl-CoA C-acetyltransferase: MC5_02035.
* 10-Formyltetrahydrofolate => 5,10-Methenyltetrahydrofolate. 5,10-Methenyltetrahydrofolate + H2O <=> 10-Formyltetrahydrofolate + H+ (R01655, EC 3.5.4.9). Catalysed by methylenetetrahydrofolate dehydrogenase (NADP+) / methenyltetrahydrofolate cyclohydrolase: MC5_04655.
* 5,10-Methenyltetrahydrofolate => 5,10-Methylenetetrahydrofolate. 5,10-Methylenetetrahydrofolate + NADP+ <=> 5,10-Methenyltetrahydrofolate + NADPH (R01220, EC 1.5.1.5). Catalysed by methylenetetrahydrofolate dehydrogenase (NADP+) / methenyltetrahydrofolate cyclohydrolase: MC5_04655.

## Modules complete in this genome
* Phosphate acetyltransferase-acetate kinase pathway, acetyl-CoA => acetate (M00579)
